2-deoxy-D-ribose 1-phosphate degradation in Apolygus lucorum

Class: Carbohydrate degradation. Proteins placed by automatic annotation (unreviewed entries).

Sub-pathway: D-glyceraldehyde 3-phosphate and acetaldehyde from 2-deoxy-alpha-D-ribose 1-phosphate
Step 2 of 2: deoxyribose-phosphate aldolase (EC 4.1.2.4). Genes: GE061_000554 (A0A6A4KB87)
  2-deoxy-D-ribose 5-phosphate = D-glyceraldehyde 3-phosphate + acetaldehyde [RHEA:12821]
